RNA polymerase in Kingella kingae NCTC10529

Genome GCF_900475905.1 (Betaproteobacteria); 7 of 16 orthologous groups present.

- RpoA, DNA-directed RNA polymerase, alpha subunit/40 kD subunit (COG0202): DQN52_RS01900 (WP_003788572.1, 328 aa)
- RpoB, DNA-directed RNA polymerase, beta subunit/140 kD subunit (COG0085): DQN52_RS02830 (WP_003787933.1, 1397 aa)
- RpoC, DNA-directed RNA polymerase, beta' subunit/160 kD subunit (COG0086): DQN52_RS02840 (WP_032827810.1, 1395 aa)
- RpoD, DNA-directed RNA polymerase, sigma subunit (sigma70/sigma32) (COG0568): DQN52_RS04100 (WP_003785239.1, 654 aa), DQN52_RS09830 (WP_003787826.1, 287 aa)
- RpoE, DNA-directed RNA polymerase specialized sigma subunit, sigma24 family (COG1595): DQN52_RS07055 (WP_003786174.1, 196 aa)
- RpoN, DNA-directed RNA polymerase specialized sigma subunit, sigma54 homolog (COG1508): DQN52_RS04655 (WP_003785435.1, 451 aa)
- RpoZ, DNA-directed RNA polymerase, subunit K/omega (COG1758): DQN52_RS06260 (WP_003785927.1, 68 aa)
Not found in this genome: RpoE (COG3343), RpoEps (COG5503), RpoF (COG1460), FliA (COG1191), RPB5 (COG2012), RPB7 (COG1095), RPB9 (COG1594), RPB11 (COG1761), RPC10 (COG1996)
